Carbohydrate-active enzymes of one genome, by CAZy family (locus or protein name [GenBank protein]).
Glycoside Hydrolases (GH) in 26 proteins; GlycosylTransferases (GT) in 28 proteins; Carbohydrate Esterases (CE) in 2 proteins; Carbohydrate-Binding Modules (CBM) in 5 proteins

GH2
  XFGV230_09515 [QNH31741.1]
GH3
  XFGV230_09520 [QNH30368.1]
  XFGV230_07150 (NagZ) [QNH29950.1]
  XFGV230_08485 (BglX) [QNH30187.1]
GH5
  XFGV230_10700 [QNH30576.1]
GH5+CBM2
  XFGV230_09640 [QNH30391.1]
GH5+CBM63
  XFGV230_09670 [QNH30397.1]
GH6+CBM2
  XFGV230_02700 [QNH31618.1]
GH18
  XFGV230_09505 [QNH31740.1]
GH20
  XFGV230_09510 [QNH30367.1]
GH23
  XFGV230_03090 [QNH31625.1]
  XFGV230_09240 [QNH30317.1]
GH24
  XFGV230_05030 [QNH31496.1]
  XFGV230_05675 [QNH29708.1]
GH25
  XFGV230_07275 (fragment) [QNH31705.1]
GH28
  XFGV230_07675 [QNH30045.1]
GH29
  XFGV230_00390 [QNH30697.1]
  XFGV230_10725 [QNH30581.1]
GH35
  XFGV230_09540 [QNH30372.1]
GH92
  XFGV230_09535 [QNH30371.1]
GH103
  XFGV230_06340 (MltB) [QNH29818.1]
GH125
  XFGV230_09530 [QNH30370.1]
GH144
  XFGV230_07580 [QNH30027.1]
GH186
  XFGV230_10595 [QNH30555.1]
GHnc
  XFGV230_06980 [QNH29923.1]
  XFGV230_06345 [QNH29819.1]
GT2
  XFGV230_05855 [QNH29741.1]
  XFGV230_04210 [QNH31351.1]
  XFGV230_05910 (MdoH) [QNH29749.1]
  XFGV230_00710 [QNH30752.1]
  XFGV230_06790 [QNH29896.1]
  XFGV230_05860 [QNH31674.1]
  XFGV230_07970 [QNH30096.1]
GT4
  XFGV230_07185 [QNH29957.1]
  XFGV230_09375 [QNH30342.1]
  XFGV230_00370 [QNH30693.1]
  XFGV230_03540 [QNH31237.1]
  XFGV230_09345 [QNH30336.1]
GT4+GT4
  XFGV230_07990 [QNH30100.1]
  XFGV230_09335 [QNH30334.1]
GT9
  XFGV230_06220 [QNH29799.1]
GT19
  XFGV230_01625 (LpxB) [QNH30909.1]
GT26
  XFGV230_07170 [QNH29954.1]
GT28
  XFGV230_09720 (MurG) [QNH30407.1]
GT30
  XFGV230_00385 (WaaA) [QNH30696.1]
GT51
  XFGV230_09350 (MrcB) [QNH30337.1]
  XFGV230_08785 [QNH30237.1]
  XFGV230_05515 (MtgA) [QNH31668.1]
  XFGV230_06625 (PbpC) [QNH29866.1]
GT70
  XFGV230_07175 [QNH29955.1]
GT119
  XFGV230_09725 (FtsW) [QNH30408.1]
  XFGV230_02885 (RodA) [QNH31125.1]
GT121
  XFGV230_04205 [QNH31350.1]
  XFGV230_00375 [QNH30694.1]
CE9
  XFGV230_03520 (NagA) [QNH31234.1]
CE11
  XFGV230_09690 [QNH30401.1]
CBM50
  XFGV230_09165 [QNH30304.1]
  XFGV230_09470 [QNH30361.1]

Together, these records describe Xylella fastidiosa subsp. fastidiosa GV230.